Pathway: Nonribosomal peptide structures - Sinorhizobium medicae
KEGG pathway smd01054
Organism: Sinorhizobium medicae (Prokaryotes > Bacteria > Alphaproteobacteria > Sinorhizobium)
Genes are placed on KEGG's reference pathway by orthology. The organism may not use every step.
Class: Metabolism > Metabolism of terpenoids and polyketides

Genes
* Smed_1970: aspartate racemase [K01779; EC 5.1.1.13]
